EMBL GEMs Chitinophaga pinensis DSM 2588: Transport, Outer Membrane
Organism: Chitinophaga pinensis DSM 2588
17 reactions and 16 genes.
The model file names no subsystems; reactions are grouped by the subsystem or pathway that their identifiers have in BiGG, VMH, KEGG or MetaCyc, so a group may be only a fragment of its pathway.

1. 1,4-alpha-D-glucan transport via diffusion (extracellular to periplasm) irreversible, EC 2.4.1.161
   1,4-alpha-D-glucan [extracellular space] -> 1,4-alpha-D-glucan [periplasm]

2. 3-methylbutanoic acid transport via diffusion (extracellular to periplasm)
   3-Methylbutanoic acid [extracellular space] <-> 3-Methylbutanoic acid [periplasm]
   Genes: WP_044220389.1 or WP_083781119.1

3. Arsenate transporter (extracellular to periplasm)
   Arsenate [extracellular space] <-> Arsenate [periplasm]
   Genes: WP_044220389.1 or WP_083781119.1

4. Benzoate transport via diffusion (extracellular to periplasm)
   Benzoate [extracellular space] <-> Benzoate [periplasm]
   Genes: WP_044220389.1 or WP_083781119.1

5. CHOLS LPAREN ex RPAREN
   Choline sulfate [extracellular space] <-> Choline sulfate [periplasm]
   Genes: WP_012794008.1

6. Guanine transport via diffusion (extracellular to periplasm)
   Guanine [extracellular space] <-> Guanine [periplasm]
   Genes: WP_044220389.1 or WP_083781119.1

7. 4-hydroxyphenylacetate transport via diffusion (extracellular to periplasm)
   4-Hydroxyphenylacetate [extracellular space] <-> 4-Hydroxyphenylacetate [periplasm]
   Genes: WP_012788937.1

8. Isobutyrate transport via diffusion (extracellular to periplasm)
   Isobutyrate [extracellular space] <-> Isobutyrate [periplasm]
   Genes: WP_044220389.1 or WP_083781119.1

9. KDO(2)-lipid IV A transport via vector (periplasm to extracellular)
   KDO(2)-lipid IV(A) [periplasm] -> KDO(2)-lipid IV(A) [extracellular space]

10. Oxalate:Formate antiporter (extracellular to periplasm)
   Oxalate [extracellular space] <-> Oxalate [periplasm]
   Genes: WP_044220389.1 or WP_083781119.1

11. Protoheme transport irreversible out via diffusion (periplasm to extracellular)
   Protoheme [periplasm] -> Protoheme [extracellular space]

12. Salmochelin S4 Fe III transport via ton system extracellular
   H+ [periplasm] + Salmochelin-S4-Fe-III [extracellular space] -> H+ [cytosol] + Salmochelin-S4-Fe-III [periplasm]
   Genes: (WP_012787800.1 and WP_012789099.1 and WP_012794046.1 and WP_083781074.1) or (WP_012788024.1 and WP_012789099.1 and WP_012794046.1 and WP_083781074.1) or (WP_012789099.1 and WP_012794046.1 and WP_012794670.1 and WP_083781074.1) or (WP_012789099.1 and WP_012794046.1 and WP_083781074.1 and WP_083781092.1)

13. Toluene  outer membrane porin transport
   Toluene [extracellular space] <-> Toluene [periplasm]
   Genes: WP_044220389.1 or WP_083781119.1

14. Novobiocin transport via diffusion (extracellular to periplasm)
   Novobiocin [extracellular space] <-> Novobiocin [periplasm]
   Genes: none (spontaneous)

15. Novobiocin transport via TolC system
   H+ [periplasm] + Novobiocin [periplasm] -> H+ [cytosol] + Novobiocin [extracellular space]
   Genes: (WP_012788284.1 and WP_012789641.1 and WP_012793680.1) or (WP_012788284.1 and WP_012789641.1 and WP_012793696.1) or (WP_012789641.1 and WP_012790320.1 and WP_012793680.1)

16. Rifampin transport via diffusion (extracellular to periplasm)
   Rifampin [extracellular space] <-> Rifampin [periplasm]
   Genes: none (spontaneous)

17. Rifampin transport via TolC system
   H+ [periplasm] + Rifampin [periplasm] -> H+ [cytosol] + Rifampin [extracellular space]
   Genes: (WP_012788284.1 and WP_012789641.1 and WP_012793680.1) or (WP_012788284.1 and WP_012789641.1 and WP_012793696.1) or (WP_012789641.1 and WP_012790320.1 and WP_012793680.1)

Genes: WP_044220389.1, WP_083781119.1, WP_012794008.1, WP_012788937.1, WP_012788284.1, WP_012789641.1, WP_012793680.1, WP_012793696.1, WP_012790320.1, WP_012787800.1, WP_012789099.1, WP_012794046.1, WP_083781074.1, WP_012788024.1, WP_012794670.1, WP_083781092.1